Organism: Citrus sinensis
Source: PlantRegMap
Method: promoter scan with the factor's binding motif, no further support

Genes with the motif in their promoter (467):
orange1.1g043283m.g orange1.1g038571m.g orange1.1g000170m.g orange1.1g044989m.g orange1.1g042051m.g orange1.1g034342m.g orange1.1g018220m.g orange1.1g033666m.g orange1.1g011265m.g orange1.1g045040m.g orange1.1g036210m.g orange1.1g009437m.g orange1.1g032394m.g orange1.1g018532m.g orange1.1g021939m.g orange1.1g030842m.g orange1.1g037014m.g orange1.1g042025m.g orange1.1g042186m.g orange1.1g012562m.g orange1.1g038340m.g orange1.1g010010m.g orange1.1g028160m.g orange1.1g003653m.g orange1.1g035351m.g
orange1.1g043133m.g orange1.1g005683m.g orange1.1g002676m.g orange1.1g046204m.g orange1.1g016258m.g orange1.1g031791m.g orange1.1g035969m.g orange1.1g020032m.g orange1.1g036452m.g orange1.1g007543m.g orange1.1g046322m.g orange1.1g045000m.g orange1.1g034035m.g orange1.1g025709m.g orange1.1g043884m.g orange1.1g021055m.g orange1.1g000147m.g orange1.1g040513m.g orange1.1g014860m.g orange1.1g025770m.g orange1.1g036468m.g orange1.1g019175m.g orange1.1g021061m.g orange1.1g027215m.g orange1.1g028590m.g
orange1.1g032810m.g orange1.1g020874m.g orange1.1g021679m.g orange1.1g011991m.g orange1.1g038949m.g orange1.1g038171m.g orange1.1g034135m.g orange1.1g030160m.g orange1.1g035051m.g orange1.1g046724m.g orange1.1g032498m.g orange1.1g025044m.g orange1.1g037407m.g orange1.1g001114m.g orange1.1g022258m.g orange1.1g004054m.g orange1.1g009605m.g orange1.1g044502m.g orange1.1g009379m.g orange1.1g041411m.g orange1.1g023576m.g orange1.1g009414m.g orange1.1g039902m.g orange1.1g018508m.g orange1.1g023588m.g
orange1.1g000316m.g orange1.1g009349m.g orange1.1g047449m.g orange1.1g044722m.g orange1.1g001570m.g orange1.1g043870m.g orange1.1g047072m.g orange1.1g028669m.g orange1.1g031072m.g orange1.1g005203m.g orange1.1g042913m.g orange1.1g035455m.g orange1.1g044798m.g orange1.1g032033m.g orange1.1g028132m.g orange1.1g002721m.g orange1.1g043986m.g orange1.1g006765m.g orange1.1g024670m.g orange1.1g017081m.g orange1.1g009186m.g orange1.1g008713m.g orange1.1g017863m.g orange1.1g010386m.g orange1.1g023293m.g
orange1.1g014676m.g orange1.1g029003m.g orange1.1g002716m.g orange1.1g037156m.g orange1.1g030887m.g orange1.1g019404m.g orange1.1g044514m.g orange1.1g001001m.g orange1.1g007528m.g orange1.1g029535m.g orange1.1g004786m.g orange1.1g045469m.g orange1.1g047475m.g orange1.1g017225m.g orange1.1g040417m.g orange1.1g044896m.g orange1.1g016597m.g orange1.1g011191m.g orange1.1g035029m.g orange1.1g008916m.g orange1.1g042868m.g orange1.1g003870m.g orange1.1g009137m.g orange1.1g040440m.g orange1.1g029667m.g
orange1.1g025454m.g orange1.1g048262m.g orange1.1g041569m.g orange1.1g040763m.g orange1.1g004625m.g orange1.1g000467m.g orange1.1g028717m.g orange1.1g033869m.g orange1.1g009054m.g orange1.1g018193m.g orange1.1g041994m.g orange1.1g014817m.g orange1.1g006252m.g orange1.1g033493m.g orange1.1g040091m.g orange1.1g046708m.g orange1.1g032552m.g orange1.1g012138m.g orange1.1g011170m.g orange1.1g016057m.g orange1.1g015216m.g orange1.1g033386m.g orange1.1g044743m.g orange1.1g016811m.g orange1.1g003654m.g
orange1.1g026211m.g orange1.1g001942m.g orange1.1g006962m.g orange1.1g047808m.g orange1.1g034857m.g orange1.1g008037m.g orange1.1g043369m.g orange1.1g001274m.g orange1.1g001240m.g orange1.1g042423m.g orange1.1g013613m.g orange1.1g037922m.g orange1.1g001521m.g orange1.1g046571m.g orange1.1g023837m.g orange1.1g042370m.g orange1.1g042663m.g orange1.1g025400m.g orange1.1g004450m.g orange1.1g040477m.g orange1.1g032408m.g orange1.1g045051m.g orange1.1g046394m.g orange1.1g035737m.g orange1.1g008925m.g
orange1.1g006585m.g orange1.1g026507m.g orange1.1g027078m.g orange1.1g044482m.g orange1.1g006771m.g orange1.1g043470m.g orange1.1g003272m.g orange1.1g037583m.g orange1.1g019485m.g orange1.1g046372m.g orange1.1g041165m.g orange1.1g037245m.g orange1.1g035168m.g orange1.1g047043m.g orange1.1g023614m.g orange1.1g047200m.g orange1.1g000576m.g orange1.1g042320m.g orange1.1g037675m.g orange1.1g011470m.g orange1.1g013771m.g orange1.1g017959m.g orange1.1g027454m.g orange1.1g045099m.g orange1.1g028255m.g
orange1.1g022066m.g orange1.1g006668m.g orange1.1g026833m.g orange1.1g041382m.g orange1.1g041813m.g orange1.1g022008m.g orange1.1g010606m.g orange1.1g046538m.g orange1.1g048651m.g orange1.1g039538m.g orange1.1g009610m.g orange1.1g040644m.g orange1.1g026862m.g orange1.1g023597m.g orange1.1g043150m.g orange1.1g009917m.g orange1.1g001053m.g orange1.1g044818m.g orange1.1g004410m.g orange1.1g002429m.g orange1.1g015094m.g orange1.1g002186m.g orange1.1g020553m.g orange1.1g043096m.g orange1.1g035685m.g
orange1.1g031927m.g orange1.1g013455m.g orange1.1g041667m.g orange1.1g021379m.g orange1.1g008901m.g orange1.1g045973m.g orange1.1g036318m.g orange1.1g034732m.g orange1.1g006396m.g orange1.1g014530m.g orange1.1g013216m.g orange1.1g025187m.g orange1.1g003766m.g orange1.1g000461m.g orange1.1g044622m.g orange1.1g038691m.g orange1.1g015859m.g orange1.1g047148m.g orange1.1g015115m.g orange1.1g015096m.g orange1.1g013522m.g orange1.1g018069m.g orange1.1g044096m.g orange1.1g037764m.g orange1.1g023521m.g
orange1.1g024536m.g orange1.1g021353m.g orange1.1g017129m.g orange1.1g038353m.g orange1.1g006764m.g orange1.1g018586m.g orange1.1g022857m.g orange1.1g035113m.g orange1.1g046893m.g orange1.1g037598m.g orange1.1g009773m.g orange1.1g029360m.g orange1.1g016045m.g orange1.1g043674m.g orange1.1g046681m.g orange1.1g039376m.g orange1.1g015755m.g orange1.1g031370m.g orange1.1g030477m.g orange1.1g030050m.g orange1.1g040541m.g orange1.1g040492m.g orange1.1g019787m.g orange1.1g035482m.g orange1.1g022974m.g
orange1.1g027552m.g orange1.1g046297m.g orange1.1g006250m.g orange1.1g043248m.g orange1.1g042394m.g orange1.1g037960m.g orange1.1g012810m.g orange1.1g013957m.g orange1.1g044688m.g orange1.1g003005m.g orange1.1g008939m.g orange1.1g047994m.g orange1.1g011684m.g orange1.1g029653m.g orange1.1g012276m.g orange1.1g020615m.g orange1.1g006045m.g orange1.1g042581m.g orange1.1g039265m.g orange1.1g009039m.g orange1.1g041374m.g orange1.1g038531m.g orange1.1g015164m.g orange1.1g011443m.g orange1.1g037466m.g
orange1.1g015533m.g orange1.1g046739m.g orange1.1g023688m.g orange1.1g047252m.g orange1.1g006664m.g orange1.1g046741m.g orange1.1g046184m.g orange1.1g004635m.g orange1.1g006772m.g orange1.1g039592m.g orange1.1g013116m.g orange1.1g034691m.g orange1.1g032112m.g orange1.1g023905m.g orange1.1g013636m.g orange1.1g039266m.g orange1.1g011464m.g orange1.1g020197m.g orange1.1g028679m.g orange1.1g044095m.g orange1.1g039619m.g orange1.1g014121m.g orange1.1g006290m.g orange1.1g034685m.g orange1.1g028144m.g
orange1.1g035767m.g orange1.1g002525m.g orange1.1g034356m.g orange1.1g031498m.g orange1.1g019647m.g orange1.1g029298m.g orange1.1g017689m.g orange1.1g042473m.g orange1.1g000199m.g orange1.1g044809m.g orange1.1g037747m.g orange1.1g045988m.g orange1.1g022740m.g orange1.1g029135m.g orange1.1g015590m.g orange1.1g008741m.g orange1.1g047114m.g orange1.1g018775m.g orange1.1g039794m.g orange1.1g038332m.g orange1.1g017007m.g orange1.1g036972m.g orange1.1g019869m.g orange1.1g007312m.g orange1.1g032725m.g
orange1.1g017725m.g orange1.1g042103m.g orange1.1g041214m.g orange1.1g008795m.g orange1.1g010198m.g orange1.1g044506m.g orange1.1g021305m.g orange1.1g038103m.g orange1.1g046859m.g orange1.1g009152m.g orange1.1g000755m.g orange1.1g040792m.g orange1.1g039037m.g orange1.1g037206m.g orange1.1g032712m.g orange1.1g021775m.g orange1.1g038506m.g orange1.1g044217m.g orange1.1g048052m.g orange1.1g046288m.g orange1.1g042178m.g orange1.1g039072m.g orange1.1g008342m.g orange1.1g038627m.g orange1.1g033708m.g
orange1.1g007404m.g orange1.1g047032m.g orange1.1g010142m.g orange1.1g044655m.g orange1.1g027959m.g orange1.1g047600m.g orange1.1g032654m.g orange1.1g025719m.g orange1.1g026266m.g orange1.1g003397m.g orange1.1g029569m.g orange1.1g043198m.g orange1.1g013845m.g orange1.1g039706m.g orange1.1g020642m.g orange1.1g045610m.g orange1.1g035595m.g orange1.1g021158m.g orange1.1g034308m.g orange1.1g012513m.g orange1.1g014849m.g orange1.1g000816m.g orange1.1g026172m.g orange1.1g008834m.g orange1.1g028515m.g
orange1.1g016283m.g orange1.1g046148m.g orange1.1g001975m.g orange1.1g034284m.g orange1.1g023069m.g orange1.1g009559m.g orange1.1g044173m.g orange1.1g020450m.g orange1.1g014532m.g orange1.1g011147m.g orange1.1g044094m.g orange1.1g008231m.g orange1.1g020387m.g orange1.1g044755m.g orange1.1g014326m.g orange1.1g017474m.g orange1.1g048481m.g orange1.1g023835m.g orange1.1g033946m.g orange1.1g037151m.g orange1.1g015045m.g orange1.1g009413m.g orange1.1g024457m.g orange1.1g024510m.g orange1.1g025955m.g
orange1.1g038643m.g orange1.1g048475m.g orange1.1g006449m.g orange1.1g006118m.g orange1.1g044964m.g orange1.1g029197m.g orange1.1g012947m.g orange1.1g039717m.g orange1.1g044559m.g orange1.1g042808m.g orange1.1g008309m.g orange1.1g024498m.g orange1.1g040274m.g orange1.1g031107m.g orange1.1g021591m.g orange1.1g000388m.g orange1.1g037698m.g orange1.1g008878m.g orange1.1g037857m.g orange1.1g041549m.g orange1.1g020227m.g orange1.1g038534m.g orange1.1g039492m.g orange1.1g011544m.g orange1.1g034361m.g
orange1.1g025092m.g orange1.1g036916m.g orange1.1g035044m.g orange1.1g044045m.g orange1.1g004659m.g orange1.1g017877m.g orange1.1g022553m.g orange1.1g011197m.g orange1.1g020962m.g orange1.1g033717m.g orange1.1g006859m.g orange1.1g007350m.g orange1.1g038683m.g orange1.1g005777m.g orange1.1g008230m.g orange1.1g039852m.g orange1.1g048396m.g

Regulon: orange1.1g046372m.g targets
